Arginine biosynthesis - Aeromonas dhakensis
KEGG pathway adh00220
Organism: Aeromonas dhakensis (Prokaryotes > Bacteria > other Gammaproteobacteria > Aeromonas)
Derived from the reference map by orthology, which does not show that the pathway is active here.
Class: Metabolism > Amino acid metabolism

Ornithine biosynthesis, glutamate => ornithine (module M00028, complete in this genome):
Step 1: L-Glutamate => N-Acetyl-L-glutamate. Acetyl-CoA + L-Glutamate <=> CoA + N-Acetyl-L-glutamate (R00259, EC 2.3.1.1). Catalysed by amino-acid N-acetyltransferase: CK627_13205.
Step 2: N-Acetyl-L-glutamate => N-Acetyl-L-glutamate 5-phosphate. ATP + N-Acetyl-L-glutamate <=> ADP + N-Acetyl-L-glutamate 5-phosphate (R02649, EC 2.7.2.8). Catalysed by acetylglutamate kinase: argB (CK627_06770).
Step 3: N-Acetyl-L-glutamate 5-phosphate => N-Acetyl-L-glutamate 5-semialdehyde. N-Acetyl-L-glutamate 5-semialdehyde + Orthophosphate + NADP+ <=> N-Acetyl-L-glutamate 5-phosphate + NADPH + H+ (R03443, EC 1.2.1.38). Catalysed by N-acetyl-gamma-glutamyl-phosphate reductase: CK627_06765.
Step 4: N-Acetyl-L-glutamate 5-semialdehyde => N-Acetylornithine. N-Acetylornithine + 2-Oxoglutarate <=> N-Acetyl-L-glutamate 5-semialdehyde + L-Glutamate (R02283, EC 2.6.1.11). Catalysed by acetylornithine/N-succinyldiaminopimelate aminotransferase: CK627_09830.
Step 5: N-Acetylornithine => L-Ornithine. N-Acetylornithine + H2O <=> Acetate + L-Ornithine (R00669, EC 3.5.1.16). Catalysed by acetylornithine deacetylase: CK627_06760.

Arginine biosynthesis, ornithine => arginine (module M00844, complete in this genome):
Step 1: Carbamoyl phosphate + L-Ornithine => L-Citrulline. Carbamoyl phosphate + L-Ornithine <=> Orthophosphate + L-Citrulline (R01398, EC 2.1.3.3). Catalysed by ornithine carbamoyltransferase: argF (CK627_02710), CK627_06775.
Step 2: L-Citrulline + L-Aspartate => N-(L-Arginino)succinate. ATP + L-Citrulline + L-Aspartate <=> AMP + Diphosphate + N-(L-Arginino)succinate (R01954, EC 6.3.4.5). Catalysed by argininosuccinate synthase: CK627_06780.
Step 3: N-(L-Arginino)succinate => L-Arginine + Fumarate. N-(L-Arginino)succinate <=> Fumarate + L-Arginine (R01086, EC 4.3.2.1). Catalysed by argininosuccinate lyase: CK627_06790.

Ornithine-ammonia cycle (module M00978, partly present):
Step 1: Ammonia => L-Glutamine. ATP + L-Glutamate + Ammonia <=> ADP + Orthophosphate + L-Glutamine (R00253, EC 6.3.1.2). Catalysed by glutamine synthetase: CK627_02955, glnA (CK627_05170).
Step 2: L-Glutamine => Carbamoyl phosphate. 2 ATP + L-Glutamine + HCO3- + H2O <=> 2 ADP + Orthophosphate + L-Glutamate + Carbamoyl phosphate (R00575, EC 6.3.5.5). Catalysed by carbamoyl-phosphate synthase large subunit: carB (CK627_12190); carbamoyl-phosphate synthase small subunit: CK627_12185.
Step 3: Carbamoyl phosphate => L-Citrulline. Reaction R01398 (argF, CK627_06775), as in step 1 of module M00844.
Step 4: L-Citrulline => N-(L-Arginino)succinate. Reaction R01954 (CK627_06780), as in step 2 of module M00844.
Step 5: N-(L-Arginino)succinate => L-Arginine. Reaction R01086 (CK627_06790), as in step 3 of module M00844.
Step 6: L-Arginine => CO2 + Ammonia. Reaction R13308. No gene is listed for this step.

Further reactions:
- N-Acetyl-L-citrulline => L-Citrulline. N-Acetyl-L-citrulline + H2O <=> Acetate + L-Citrulline (R09107, EC 3.5.1.16). Catalysed by acetylornithine deacetylase: CK627_06760.
- L-Glutamate <=> Ammonia. L-Glutamate + NAD+ + H2O <=> 2-Oxoglutarate + Ammonia + NADH + H+ (R00243, EC 1.4.1.2). Catalysed by glutamate dehydrogenase: CK627_15315.
- Ammonia <=> Carbamoyl phosphate. ATP + Ammonia + HCO3- <=> ADP + Carbamoyl phosphate + H2O (R00150, EC 2.7.2.2). Catalysed by carbamate kinase: arcC (CK627_02715), arcC (CK627_14605).
- L-Arginine <=> L-Citrulline. L-Arginine + H2O <=> L-Citrulline + Ammonia (R00552, EC 3.5.3.6). Catalysed by arginine deiminase: arcA (CK627_02720).
- L-Glutamine => Ammonia. L-Glutamine + H2O <=> L-Glutamate + Ammonia (R00256, EC 3.5.1.2, 6.3.5.5). Catalysed by glutaminase: CK627_08370; carbamoyl-phosphate synthase large subunit: carB; carbamoyl-phosphate synthase small subunit: CK627_12185.
- 2-Oxoglutarate => L-Glutamate. L-Alanine + 2-Oxoglutarate <=> Pyruvate + L-Glutamate (R00258, EC 2.6.1.2). Catalysed by alanine-synthesizing transaminase: CK627_12930.
- 2-Oxoglutarate => L-Glutamate. L-Aspartate + 2-Oxoglutarate <=> Oxaloacetate + L-Glutamate (R00355, EC 2.6.1.1). Catalysed by aspartate aminotransferase: CK627_11890.

Modules complete in this genome:
- Ornithine biosynthesis, glutamate => ornithine (M00028)
- Arginine biosynthesis, ornithine => arginine (M00844)
